Organism: Corticimicrobacter populi. Proteins placed by automatic annotation (unreviewed entries).

Sub-pathway: L-tryptophan from chorismate
Step 2 of 5: anthranilate phosphoribosyltransferase (EC 2.4.2.18). Genes: trpD (DD235_14850, A0A2V1JXA8)
  N-(5-phospho-beta-D-ribosyl)anthranilate + diphosphate = 5-phospho-alpha-D-ribose 1-diphosphate + anthranilate [RHEA:11768]
Step 3 of 5: phosphoribosylanthranilate isomerase (EC 5.3.1.24). Genes: trpF (DD235_09435, A0A2V1JXK6)
  N-(5-phospho-beta-D-ribosyl)anthranilate = 1-(2-carboxyphenylamino)-1-deoxy-D-ribulose 5-phosphate [RHEA:21540]
Step 4 of 5: indole-3-glycerol-phosphate synthase (EC 4.1.1.48). Genes: trpC (DD235_14855, A0A2V1JYF4)
  1-(2-carboxyphenylamino)-1-deoxy-D-ribulose 5-phosphate + H(+) = (1S,2R)-1-C-(indol-3-yl)glycerol 3-phosphate + CO2 + H2O [RHEA:23476]
Step 5 of 5: tryptophan synthase (EC 4.2.1.20). Genes: trpB (DD235_09965, A0A2V1K225), trpB (DD235_03440, A0A2V1K4Q8), trpA (DD235_03445, A0A2V1K6B0)
  (1S,2R)-1-C-(indol-3-yl)glycerol 3-phosphate + L-serine = D-glyceraldehyde 3-phosphate + L-tryptophan + H2O [RHEA:10532]

Pathway: L-tryptophan biosynthesis (amino-acid biosynthesis) in Corticimicrobacter populi.
